A KEGG organism pathway
Organism: Komagataeibacter nataicola (Prokaryotes > Bacteria > Alphaproteobacteria > Komagataeibacter)
Derived from the reference map by orthology, which does not show that the pathway is active here.

Reaction sequence 1:
(1) L-Glutamate => L-Glutamyl 5-phosphate. ATP + L-Glutamate <=> ADP + L-Glutamyl 5-phosphate (R00239, EC 2.7.2.11). Catalysed by glutamate 5-kinase: B0W47_03600.
(2) L-Glutamyl 5-phosphate => L-Glutamate 5-semialdehyde. L-Glutamate 5-semialdehyde + Orthophosphate + NADP+ <=> L-Glutamyl 5-phosphate + NADPH + H+ (R03313, EC 1.2.1.41). Catalysed by glutamate-5-semialdehyde dehydrogenase: B0W47_11635.
(3) L-Glutamate 5-semialdehyde <=> (S)-1-Pyrroline-5-carboxylate. L-Glutamate 5-semialdehyde <=> (S)-1-Pyrroline-5-carboxylate + H2O (R03314). Non-enzymatic.
(4) (S)-1-Pyrroline-5-carboxylate <=> L-Proline. L-Proline + NADP+ <=> (S)-1-Pyrroline-5-carboxylate + NADPH + H+ (R01251, EC 1.5.1.2). Catalysed by pyrroline-5-carboxylate reductase: B0W47_11570.

Reaction sequence 2 (genes listed for only part of it):
(1) L-Arginine => Agmatine. Reaction R00566. No gene is listed for this step.
(2) Agmatine => Putrescine. Reaction R01157. No gene is listed for this step.
(3) New starting compound: S-Adenosyl-L-methionine => S-Adenosylmethioninamine. S-Adenosyl-L-methionine + H+ <=> S-Adenosylmethioninamine + CO2 (R00178, EC 4.1.1.50). Catalysed by S-adenosylmethionine decarboxylase: B0W47_12285.
(4) S-Adenosylmethioninamine + Putrescine => Spermidine. S-Adenosylmethioninamine + Putrescine <=> 5'-Methylthioadenosine + Spermidine (R01920, EC 2.5.1.16). Catalysed by spermidine synthase: B0W47_12290.

Reaction sequence 3 (genes listed for only part of it):
(1) Putrescine => N-Acetylputrescine. Reaction R01156. No gene is listed for this step.
(2) N-Acetylputrescine => N4-Acetylaminobutanal. N-Acetylputrescine + H2O + Oxygen <=> N4-Acetylaminobutanal + Ammonia + Hydrogen peroxide (R04025, EC 1.4.3.4). Catalysed by monoamine oxidase: B0W47_01025.
(3) N4-Acetylaminobutanal => 4-Acetamidobutanoate. N4-Acetylaminobutanal + NAD+ + H2O <=> 4-Acetamidobutanoate + NADH + H+ (R05050, EC 1.2.1.3). Catalysed by aldehyde dehydrogenase (NAD+): B0W47_06410.
(4) 4-Acetamidobutanoate => 4-Aminobutanoate. Reaction R01987. No gene is listed for this step.

Further reactions:
  (S)-1-Pyrroline-5-carboxylate <=> L-Proline. L-Proline + NAD+ <=> (S)-1-Pyrroline-5-carboxylate + NADH + H+ (R01248, EC 1.5.1.2). Catalysed by pyrroline-5-carboxylate reductase: B0W47_11570.
  L-Ornithine => Putrescine. L-Ornithine <=> Putrescine + CO2 (R00670, EC 4.1.1.17). Catalysed by ornithine decarboxylase: B0W47_09690.
  4-Aminobutyraldehyde => 4-Aminobutanoate. 4-Aminobutyraldehyde + NADP+ + H2O <=> 4-Aminobutanoate + NADPH + H+ (R01986, EC 1.2.1.3). Catalysed by aldehyde dehydrogenase (NAD+): B0W47_06410.
  4-Aminobutyraldehyde => 4-Aminobutanoate. 4-Aminobutyraldehyde + NAD+ + H2O <=> 4-Aminobutanoate + NADH + H+ (R02549, EC 1.2.1.3). Catalysed by aldehyde dehydrogenase (NAD+): B0W47_06410.
  Spermidine => 4-Aminobutyraldehyde. Spermidine + Oxygen + H2O <=> 1,3-Diaminopropane + 4-Aminobutyraldehyde + Hydrogen peroxide (R01914, EC 1.5.99.6). Catalysed by spermidine dehydrogenase: B0W47_06455.
  Spermidine => 4-Aminobutyraldehyde. Spermidine + Acceptor + H2O <=> 1,3-Diaminopropane + 4-Aminobutyraldehyde + Reduced acceptor (R01915, EC 1.5.99.6). Catalysed by spermidine dehydrogenase: B0W47_06455.
  Creatinine <=> Creatine. Creatinine + H2O <=> Creatine (R01884, EC 3.5.2.10). Catalysed by creatinine amidohydrolase: B0W47_00440.
  N-Methylhydantoin <=> N-Carbamoylsarcosine. ATP + N-Methylhydantoin + 2 H2O <=> ADP + Orthophosphate + N-Carbamoylsarcosine (R03187, EC 3.5.2.14). Catalysed by N-methylhydantoinase A: B0W47_16150, B0W47_14150; N-methylhydantoinase B: B0W47_16155, B0W47_14155.
  L-1-Pyrroline-3-hydroxy-5-carboxylate => Hydroxyproline. Hydroxyproline + NAD+ <=> L-1-Pyrroline-3-hydroxy-5-carboxylate + NADH + H+ (R03291, EC 1.5.1.2). Catalysed by pyrroline-5-carboxylate reductase: B0W47_11570.
  L-1-Pyrroline-3-hydroxy-5-carboxylate => Hydroxyproline. Hydroxyproline + NADP+ <=> L-1-Pyrroline-3-hydroxy-5-carboxylate + NADPH + H+ (R03293, EC 1.5.1.2). Catalysed by pyrroline-5-carboxylate reductase: B0W47_11570.
  L-erythro-4-Hydroxyglutamate => (4R)-4-Hydroxy-2-oxoglutarate. L-erythro-4-Hydroxyglutamate + 2-Oxoglutarate <=> (4R)-4-Hydroxy-2-oxoglutarate + L-Glutamate (R05052, EC 2.6.1.1). Catalysed by aspartate aminotransferase: B0W47_16275, B0W47_04455, B0W47_04460.
  1-Pyrroline-2-carboxylate => L-Proline. L-Proline + NAD+ <=> 1-Pyrroline-2-carboxylate + NADH + H+ (R01246, EC 1.5.1.1). Catalysed by 1-piperideine-2-carboxylate/1-pyrroline-2-carboxylate reductase [NAD(P)H]: B0W47_06280.
  1-Pyrroline-2-carboxylate => L-Proline. L-Proline + NADP+ <=> 1-Pyrroline-2-carboxylate + NADPH + H+ (R01249, EC 1.5.1.1). Catalysed by 1-piperideine-2-carboxylate/1-pyrroline-2-carboxylate reductase [NAD(P)H]: B0W47_06280.
  Peptide => L-Proline. Peptide + H2O <=> L-Proline + Peptide (R00135, EC 3.4.11.5). Catalysed by proline iminopeptidase: B0W47_12120.

The pathway described above: Arginine and proline metabolism - Komagataeibacter nataicola
KEGG pathway kna00330
Class: Metabolism > Amino acid metabolism

Modules complete in this genome:
  Proline biosynthesis, glutamate => proline (M00015)
